Synthesis and degradation of ketone bodies in Sphingopyxis sp. 113P3
Subsystem of KBase model GCF_001278035.1, a genome-scale metabolic model of Sphingopyxis sp. 113P3. It holds 3 reactions and 7 genes.
The model file names no subsystems; reactions are grouped by the subsystem or pathway that their identifiers have in BiGG, VMH, KEGG or MetaCyc, so a group may be only a fragment of its pathway.

1. (R)-3-Hydroxybutanoate:NAD+ oxidoreductase, EC 1.1.1.30
   NAD + (R)-3-Hydroxybutanoate <=> NADH + H+ + Acetoacetate  (cytosol)
   Genes: LH20_RS13810 and LH20_RS09550

2. succinyl-CoA:acetoacetate CoA-transferase, EC 2.8.3.5
   Succinyl-CoA + Acetoacetate <=> Succinate + Acetoacetyl-CoA  (cytosol)
   Genes: LH20_RS13385 or LH20_RS13375

3. (S)-3-hydroxy-3-methylglutaryl-CoA acetoacetate-lyase (acetyl-CoA-forming), EC 4.1.3.4
   HMG-CoA <=> Acetyl-CoA + Acetoacetate  (cytosol)
   Genes: LH20_RS04200 and LH20_RS12325 and LH20_RS07190